Metabolic network rhea_BACAN of Bacillus anthracis: one group of reactions.

- 2 a 1,2-diacyl-sn-glycero-3-phospho-(1'-sn-glycerol) <=> a cardiolipin + glycerol [generic compartment 1]. Genes: BAS0592 or BAS1112
- S-sulfanyl-L-cysteinyl-[cysteine desulfurase] + [ThiS sulfur-carrier protein]-C-terminal Gly-Gly-AMP + AH2 <=> L-cysteinyl-[cysteine desulfurase] + AMP + [ThiS sulfur-carrier protein]-C-terminal-Gly-aminoethanethioate + A [generic compartment 1]. Genes: BAS4545
- [HPr protein]-L-serine + ATP <=> [HPr protein]-O-phospho-L-serine + ADP [generic compartment 1]. Genes: BAS5012
- [HPr protein]-L-serine + diphosphate <=> [HPr protein]-O-phospho-L-serine + phosphate [generic compartment 1]. Genes: BAS5012
- 2 Fe(2+) + 2 H(+) + H2O2 <=> 2 Fe(3+) + 2 H2O [generic compartment 1]. Genes: BAS1871 or BAS4914
- N(6),N(6),N(6)-trimethyl-L-lysyl-[protein] + 3 S-adenosyl-L-homocysteine <=> L-lysyl-[protein] + 3 S-adenosyl-L-methionine [generic compartment 1]. Genes: BAS4211
- 2 a quinol + O2 <=> 2 a quinone + 2 H2O [generic compartment 1]. Genes: BAS0669
- holo-[aryl-carrier protein] + 3,4-dihydroxybenzoyl-5'-AMP <=> 3,4-dihydroxybenzoyl-[aryl-carrier protein] + AMP [generic compartment 1]. Genes: GBAA_1983
- holo-[aryl-carrier protein] + petrobactin <=> 3,4-dihydroxybenzoyl-[aryl-carrier protein] + N(1)-(3,4-dihydroxybenzoyl)-N(8),N'(8)-citryl-bis(spermidine) [generic compartment 1]. Genes: GBAA_1985
- holo-[aryl-carrier protein] + N(1)-(3,4-dihydroxybenzoyl)-N(8),N'(8)-citryl-bis(spermidine) <=> 3,4-dihydroxybenzoyl-[aryl-carrier protein] + N(8),N'(8)-citryl-bis(spermidine) [generic compartment 1]. Genes: GBAA_1985
- holo-[aryl-carrier protein] + N(1)-(3,4-dihydroxybenzoyl)-N(8)-citryl-spermidine <=> 3,4-dihydroxybenzoyl-[aryl-carrier protein] + N(8)-citryl-spermidine [generic compartment 1]. Genes: GBAA_1985
- NADH + 2 a quinone <=> NAD(+) + 2 a 1,4-benzosemiquinone [generic compartment 1]. Genes: BAS0908 or BAS1770 or BAS2085 or BAS5262
- UDP + (S)-malyl N-acetyl-alpha-D-glucosaminide + H(+) <=> UDP-N-acetyl-alpha-D-glucosamine + (S)-malate [generic compartment 1]. Genes: BAS1445
- a tRNA with a 3' CCA end + 2 CTP + ATP <=> 3 diphosphate + a tRNA with a 3' CCACCA end [generic compartment 1]. Genes: BAS1446
- [protein]-peptidylproline (omega=0) <=> [protein]-peptidylproline (omega=180) [generic compartment 1]. Genes: BAS0974 or BAS1084 or BAS2178 or BAS4370

Group: reactions without an EC number
